One subsystem of Psychrobacter_glaciei_S2_bc02_testmultiplegenomes (TheMEMOLab/SalmonMicrobialGenomeAtlas_SMGA), a genome-scale metabolic model of Psychrobacter glaciei: 12 reactions and 5 genes.

1. Cobinamide adenyltransferase, EC 2.5.1.17
   ATP + Cobinamide + proton ⇌ Adenosyl cobinamide + triphosphate(5-)  (cytosol)
   Genes: Psychrobacter_glaciei_S2_bc02__testmultiplegenomes.RAST.CDS.22 or Psychrobacter_glaciei_S2_bc02__testmultiplegenomes.RAST.CDS.3135

2. Adenosyl cobinamide kinase, EC 2.7.1.156
   Adenosyl cobinamide + ATP → Adenosyl cobinamide phosphate + ADP + proton  (cytosol)

3. Adenosyl cobinamide phosphate guanyltransferase, EC 2.7.7.62
   Adenosyl cobinamide phosphate + GTP + proton → Adenosine-GDP-cobinamide + Diphosphate  (cytosol)

4. Adenosylcobalamin 5-phosphate synthase, EC 2.7.8.26
   Adenosine-GDP-cobinamide + N1-(alpha-D-ribosyl)-5,6-dimethylbenzimidazole → Adenosylcobalamin + GMP + proton  (cytosol)

5. cob(I)alamin adenosyltransferase, EC 2.5.1.17
   ATP + Cob(I)alamin + proton ⇌ Adenosylcobalamin + triphosphate(5-)  (cytosol)
   Genes: Psychrobacter_glaciei_S2_bc02__testmultiplegenomes.RAST.CDS.22 or Psychrobacter_glaciei_S2_bc02__testmultiplegenomes.RAST.CDS.3135

6. Oxygen Independent coproporphyrinogen-III oxidase, EC 1.3.98.3, 1.3.99.22
   2 S-Adenosyl-L-methionine + Coproporphyrinogen III → 2 Carbon dioxide + 2 5-Deoxyadenosine + 2 L-methionine + Protoporphyrinogen IX  (cytosol)
   Genes: Psychrobacter_glaciei_S2_bc02__testmultiplegenomes.RAST.CDS.1927

7. cob(I)yrinic acid a,c-diamide adenosyltransferase, EC 2.5.1.17
   ATP + Cob(I)yrinate a,c diamide + proton → Adenosyl cobyrinate diamide + triphosphate(5-)  (cytosol)
   Genes: Psychrobacter_glaciei_S2_bc02__testmultiplegenomes.RAST.CDS.22 or Psychrobacter_glaciei_S2_bc02__testmultiplegenomes.RAST.CDS.3135

8. alpha-ribazole 5-phosphate phosphatase, EC 3.1.3.73
   N1-(5-Phospho-alpha-D-ribosyl)-5,6-dimethylbenzimidazole + Water → hydrogenphosphate + N1-(alpha-D-ribosyl)-5,6-dimethylbenzimidazole  (cytosol)

9. S adenosyl L methionine uroporphyrinogen III C methyltransferase
   S-Adenosyl-L-methionine + Uroporphyrinogen III ⇌ S-Adenosyl-L-homocysteine + proton + Precorrin 1  (cytosol)
   Genes: Psychrobacter_glaciei_S2_bc02__testmultiplegenomes.RAST.CDS.570 or Psychrobacter_glaciei_S2_bc02__testmultiplegenomes.RAST.CDS.242

10. S adenosyl L methionine precorrin 1 C methyltransferase
   S-Adenosyl-L-methionine + Precorrin 1 ⇌ S-Adenosyl-L-homocysteine + dihydrosirohydrochlorin  (cytosol)
   Genes: Psychrobacter_glaciei_S2_bc02__testmultiplegenomes.RAST.CDS.242 or Psychrobacter_glaciei_S2_bc02__testmultiplegenomes.RAST.CDS.570

11. sirohydrochlorin dehydrogenase (NAD), EC 1.3.1.76
   dihydrosirohydrochlorin + Nicotinamide adenine dinucleotide → proton + Nicotinamide adenine dinucleotide - reduced + sirohydrochlorin  (cytosol)
   Genes: Psychrobacter_glaciei_S2_bc02__testmultiplegenomes.RAST.CDS.570

12. sirohydrochlorin ferrochelatase, EC 4.99.1.4
   Fe2+ + sirohydrochlorin → 3 proton + Siroheme  (cytosol)
   Genes: Psychrobacter_glaciei_S2_bc02__testmultiplegenomes.RAST.CDS.570

Subsystem: Vitamin B12 metabolism